# IL32
Organism: Homo sapiens
Evidence: text mining, prediction, high-throughput screens or automatic expansion of pathway diagrams; not curated as such by hand
Identifier: P24001
Protein name: Interleukin-32

Text-mined or predicted regulation:
1. Transcription factors without a cited paper, each regulates transcription of IL32: E2F1, EGR1, ETS1, HNF4A, RUNX1, TAL1, TFAP2C, ZNF263 [PAZAR, DoRothEA confidence D]; HSF1 [ENCODE-proximal]